A KEGG organism pathway
Organism: Bombus fervidus (golden northern bumble bee)
Derived from the reference map by orthology, which does not show that the pathway is active here.
Only part of this genome's gene assignments is listed here.

Reactions:
Pyruvate + Thiamin diphosphate => 2-(alpha-Hydroxyethyl)thiamine diphosphate. Pyruvate + Thiamin diphosphate <=> 2-(alpha-Hydroxyethyl)thiamine diphosphate + CO2 (R00014, EC 1.2.4.1). Catalysed by pyruvate dehydrogenase E1 component subunit beta: Pdhb (139989319).
2-(alpha-Hydroxyethyl)thiamine diphosphate + Enzyme N6-(lipoyl)lysine <=> [Dihydrolipoyllysine-residue acetyltransferase] S-acetyldihydrolipoyllysine + Thiamin diphosphate (R03270, EC 1.2.4.1). Catalysed by pyruvate dehydrogenase E1 component subunit beta: Pdhb.
Enzyme N6-(dihydrolipoyl)lysine <=> Enzyme N6-(lipoyl)lysine. Enzyme N6-(dihydrolipoyl)lysine + NAD+ <=> Enzyme N6-(lipoyl)lysine + NADH + H+ (R07618, EC 1.8.1.4). Catalysed by dihydrolipoyl dehydrogenase: LOC139995549 (139995549).
Dihydrolipoylprotein <=> Lipoylprotein. Dihydrolipoylprotein + NAD+ <=> Lipoylprotein + NADH + H+ (R03815, EC 1.8.1.4). Catalysed by dihydrolipoyl dehydrogenase: LOC139995549.
2-Oxoglutarate + Thiamin diphosphate => 3-Carboxy-1-hydroxypropyl-ThPP. 2-Oxoglutarate + Thiamin diphosphate <=> 3-Carboxy-1-hydroxypropyl-ThPP + CO2 (R00621, EC 1.2.4.2). Catalysed by 2-oxoglutarate dehydrogenase E1 component: Nc73ef (139986431).
3-Carboxy-1-hydroxypropyl-ThPP + Enzyme N6-(lipoyl)lysine <=> [Dihydrolipoyllysine-residue succinyltransferase] S-succinyldihydrolipoyllysine + Thiamin diphosphate (R03316, EC 1.2.4.2). Catalysed by 2-oxoglutarate dehydrogenase E1 component: Nc73ef.
Links Thiamin diphosphate + 3-Methyl-2-oxobutanoic acid and 2-Methyl-1-hydroxypropyl-ThPP. 3-Methyl-2-oxobutanoic acid + Thiamin diphosphate <=> 2-Methyl-1-hydroxypropyl-ThPP + CO2 (R07599, EC 1.2.4.4). Catalysed by 2-oxoisovalerate dehydrogenase E1 component subunit alpha: Bckdha (139991870).
Links 2-Methyl-1-hydroxypropyl-ThPP + Enzyme N6-(lipoyl)lysine and Thiamin diphosphate + [Dihydrolipoyllysine-residue (2-methylpropanoyl)transferase] S-(2-methylpropanoyl)dihydrolipoyllysine. 2-Methyl-1-hydroxypropyl-ThPP + Enzyme N6-(lipoyl)lysine <=> [Dihydrolipoyllysine-residue (2-methylpropanoyl)transferase] S-(2-methylpropanoyl)dihydrolipoyllysine + Thiamin diphosphate (R07600, EC 1.2.4.4). Catalysed by 2-oxoisovalerate dehydrogenase E1 component subunit alpha: Bckdha.
Links Thiamin diphosphate + 4-Methyl-2-oxopentanoate and 3-Methyl-1-hydroxybutyl-ThPP. 4-Methyl-2-oxopentanoate + Thiamin diphosphate <=> 3-Methyl-1-hydroxybutyl-ThPP + CO2 (R07601, EC 1.2.4.4). Catalysed by 2-oxoisovalerate dehydrogenase E1 component subunit alpha: Bckdha.
Links 3-Methyl-1-hydroxybutyl-ThPP + Enzyme N6-(lipoyl)lysine and Thiamin diphosphate + [Dihydrolipoyllysine-residue (2-methylpropanoyl)transferase] S-(3-methylbutanoyl)dihydrolipoyllysine. 3-Methyl-1-hydroxybutyl-ThPP + Enzyme N6-(lipoyl)lysine <=> [Dihydrolipoyllysine-residue (2-methylpropanoyl)transferase] S-(3-methylbutanoyl)dihydrolipoyllysine + Thiamin diphosphate (R07602, EC 1.2.4.4). Catalysed by 2-oxoisovalerate dehydrogenase E1 component subunit alpha: Bckdha.
Links Thiamin diphosphate + (S)-3-Methyl-2-oxopentanoic acid and 2-Methyl-1-hydroxybutyl-ThPP. (S)-3-Methyl-2-oxopentanoic acid + Thiamin diphosphate <=> 2-Methyl-1-hydroxybutyl-ThPP + CO2 (R07603, EC 1.2.4.4). Catalysed by 2-oxoisovalerate dehydrogenase E1 component subunit alpha: Bckdha.
Links 2-Methyl-1-hydroxybutyl-ThPP + Enzyme N6-(lipoyl)lysine and Thiamin diphosphate + [Dihydrolipoyllysine-residue (2-methylpropanoyl)transferase] S-(2-methylbutanoyl)dihydrolipoyllysine. 2-Methyl-1-hydroxybutyl-ThPP + Enzyme N6-(lipoyl)lysine <=> [Dihydrolipoyllysine-residue (2-methylpropanoyl)transferase] S-(2-methylbutanoyl)dihydrolipoyllysine + Thiamin diphosphate (R07604, EC 1.2.4.4). Catalysed by 2-oxoisovalerate dehydrogenase E1 component subunit alpha: Bckdha.

The pathway described above: Lipoic acid metabolism - Bombus fervidus (golden northern bumble bee)
KEGG pathway bfer00785
Class: Metabolism > Metabolism of cofactors and vitamins
